Organism: Brachypodium distachyon
Source: MapMan bin assignment (PLAZA 5.0)

Genes assigned to this bin (3):
- LOC100833967 (uncharacterized protein At3g03773)
- LOC100829416 (uncharacterized protein Os08g0359500)
- LOC100831372 (uncharacterized protein OsI_027940)

MapMan bin: Protein homeostasis > protein quality control > Hsp90 chaperone system > Hsp90-co-chaperone (P23)
Identifier: 19.1.6.2
Parent bin: Protein homeostasis > protein quality control > Hsp90 chaperone system
